Cell division > plastid division > plastidic peptidoglycan system > UDP-N-acetylmuramic acid pentapeptide formation
Solanum lycopersicum, MapMan bin assignment (MapMan store resource 539)

Identifier: 13.5.5.2
Parent bin: Cell division > plastid division > plastidic peptidoglycan system
Child terms with annotated genes: Cell division > plastid division > plastidic peptidoglycan system > UDP-N-acetylmuramic acid pentapeptide formation > enzyme MurC (1); Cell division > plastid division > plastidic peptidoglycan system > UDP-N-acetylmuramic acid pentapeptide formation > enzyme MurD (1); Cell division > plastid division > plastidic peptidoglycan system > UDP-N-acetylmuramic acid pentapeptide formation > enzyme MurE (1); Cell division > plastid division > plastidic peptidoglycan system > UDP-N-acetylmuramic acid pentapeptide formation > enzyme MurF (1); Cell division > plastid division > plastidic peptidoglycan system > UDP-N-acetylmuramic acid pentapeptide formation > D-alanine:D-alanine ligase (DDL) (4)

Cell division > plastid division > plastidic peptidoglycan system > UDP-N-acetylmuramic acid pentapeptide formation > enzyme MurC (1):
LOC101259915

Cell division > plastid division > plastidic peptidoglycan system > UDP-N-acetylmuramic acid pentapeptide formation > enzyme MurD (1):
LOC101254692

Cell division > plastid division > plastidic peptidoglycan system > UDP-N-acetylmuramic acid pentapeptide formation > enzyme MurE (1):
LOC101055537

Cell division > plastid division > plastidic peptidoglycan system > UDP-N-acetylmuramic acid pentapeptide formation > enzyme MurF (1):
- Solyc04g008880

Cell division > plastid division > plastidic peptidoglycan system > UDP-N-acetylmuramic acid pentapeptide formation > D-alanine:D-alanine ligase (DDL) (4):
- LOC104649147 (uncharacterized LOC104649147)
- Solyc07g032788
- Solyc09g015130
- Solyc10g085400
